Organism: Salegentibacter holothuriorum. Proteins placed by automatic annotation (unreviewed entries).

Sub-pathway: L-homocysteine from O-succinyl-L-homoserine
Step 1 of 1. Genes: metZ (SAMN05660776_2801, A0A1T5DTR2)
  O-succinyl-L-homoserine + hydrogen sulfide = L-homocysteine + succinate [RHEA:27826]

Sub-pathway: L-homoserine from L-aspartate
Step 1 of 3: aspartate kinase (EC 2.7.2.4). Genes: SAMN05660776_0490 (A0A1T5AEQ6), SAMN05660776_1337 (A0A1T5BMQ8)
  L-aspartate + ATP = 4-phospho-L-aspartate + ADP [RHEA:23776]
Step 1 of 3: aspartate kinase (EC 2.7.2.4); homoserine dehydrogenase (EC 1.1.1.3). Genes: SAMN05660776_0731 (A0A1T5AN32)
  L-aspartate + ATP = 4-phospho-L-aspartate + ADP [RHEA:23776]
  L-homoserine + NAD(+) = L-aspartate 4-semialdehyde + NADH + H(+) [RHEA:15757]
  L-homoserine + NADP(+) = L-aspartate 4-semialdehyde + NADPH + H(+) [RHEA:15761]
Step 2 of 3: aspartate-semialdehyde dehydrogenase (EC 1.2.1.11). Genes: asd (SAMN05660776_1497, A0A1T5BTU0)
  L-aspartate 4-semialdehyde + phosphate + NADP(+) = 4-phospho-L-aspartate + NADPH + H(+) [RHEA:24284]
Step 3 of 3: homoserine dehydrogenase (EC 1.1.1.3). Genes: SAMN05660776_2802 (A0A1T5DTA1)
  L-homoserine + NAD(+) = L-aspartate 4-semialdehyde + NADH + H(+) [RHEA:15757]
  L-homoserine + NADP(+) = L-aspartate 4-semialdehyde + NADPH + H(+) [RHEA:15761]

Sub-pathway: L-methionine from L-homocysteine (MetE route)
Step 1 of 1: 5-methyltetrahydropteroyltriglutamate--homocysteine S-methyltransferase (EC 2.1.1.14). Genes: metE (SAMN05660776_1368, A0A1T5BP23)
  5-methyltetrahydropteroyltri-L-glutamate + L-homocysteine = tetrahydropteroyltri-L-glutamate + L-methionine [RHEA:21196]

Sub-pathway: L-methionine from L-homocysteine (MetH route)
Step 1 of 1: methionine synthase (EC 2.1.1.13). Genes: SAMN05660776_2790 (A0A1T5DSQ0)
  (6S)-5-methyl-5,6,7,8-tetrahydrofolate + L-homocysteine = (6S)-5,6,7,8-tetrahydrofolate + L-methionine [RHEA:11172]

Pathway: L-methionine biosynthesis via de novo pathway (amino-acid biosynthesis) in Salegentibacter holothuriorum.
